# Multi-process regulation > phosphoinositide signalling > inositol phosphate homeostasis > lipid-independent inositol phosphate biosynthesis > myo-inositol kinase *(MIK)

Organism: Solanum tuberosum
Source: MapMan bin assignment (Mercator4 v7, UniTato)

Genes assigned to this bin (1):
- Soltu.DM.06G032260

Identifier: 27.6.1.1.1
Parent bin: Multi-process regulation > phosphoinositide signalling > inositol phosphate homeostasis > lipid-independent inositol phosphate biosynthesis
